# Staphylococcus aureus P2D1C1

Carbohydrate-active enzymes of this genome, by CAZy family (locus or protein name [GenBank protein]).
Taxonomy ID: 1280
Lineage: cellular organisms; Bacteria; Bacillati; Bacillota; Bacilli; Caryophanales; Staphylococcaceae; Staphylococcus
Glycoside Hydrolases (GH) in 15 proteins; GlycosylTransferases (GT) in 24 proteins; Polysaccharide Lyases (PL) in 1 proteins; Carbohydrate Esterases (CE) in 2 proteins; Carbohydrate-Binding Modules (CBM) in 6 proteins

GH1
  EFD76_12230 (LacG) [QGV42154.1]
  EFD76_01700 [QGV40256.1]
GH13
  EFD76_02825 (TreC) [QGV40466.1]
  EFD76_08370 [QGV41489.1]
GH32
  EFD76_11355 [QGV42003.1]
GH73
  EFD76_14755 [QGV42623.1]
  EFD76_05540 [QGV40959.1]
  EFD76_12855 [QGV42780.1]
  EFD76_09810 [QGV41758.1]
GH170
  EFD76_01295 [QGV42701.1]
GHnc
  EFD76_00840 [QGV42695.1]
  EFD76_11005 [QGV41939.1]
  EFD76_11705 [QGV42061.1]
  EFD76_14320 [QGV42542.1]
  EFD76_08010 [QGV41418.1]
GT2
  EFD76_14290 [QGV42536.1]
  EFD76_14865 (PgaC) [QGV42644.1]
  EFD76_04150 [QGV40697.1]
  EFD76_03820 [QGV40632.1]
  EFD76_01655 [QGV40249.1]
  EFD76_11245 [QGV41984.1]
GT4
  EFD76_07770 (BshA) [QGV41373.1]
  EFD76_03425 [QGV40561.1]
  EFD76_00485 [QGV40045.1]
  EFD76_14775 (GtfA) [QGV42627.1]
  EFD76_00990 [QGV40129.1]
  EFD76_03420 [QGV40560.1]
  EFD76_05445 (fragment) [QGV40940.1]
  EFD76_01130 [QGV40155.1]
  EFD76_01145 [QGV40158.1]
GT8
  EFD76_14770 (GtfB) [QGV42626.1]
GT26
  EFD76_03800 [QGV40628.1]
GT28
  EFD76_07565 [QGV41333.1]
  EFD76_05335 [QGV40923.1]
GT51
  EFD76_10530 [QGV41855.1]
  EFD76_09570 [QGV41713.1]
  EFD76_07730 [QGV41365.1]
GT119
  EFD76_05855 [QGV41019.1]
  EFD76_11635 [QGV42050.1]
PL8
  EFD76_12300 [QGV42167.1]
CE4
  EFD76_14875 (IcaB) [QGV42646.1]
CE9
  EFD76_04135 (NagA) [QGV40694.1]
CBM50
  EFD76_06600 [QGV41153.1]
  EFD76_07900 (EbpS) [QGV41397.1]
  EFD76_04445 [QGV40755.1]
  EFD76_00885 [QGV40108.1]
CBM50+CBM50
  EFD76_03950 [QGV40658.1]
CBM50+CBM50+CBM50
  EFD76_02770 [QGV40456.1]